Organism: Arcicella rosea. Proteins placed by automatic annotation (unreviewed entries).

Other members. Genes: lspA (HNP25_001651, A0A841ENN2)

Pathway: lipoprotein biosynthesis (signal peptide cleavage) (protein modification) in Arcicella rosea.
